A KEGG organism pathway
Organism: Arabidopsis thaliana (thale cress) (Eukaryotes > Plants > Eudicots > Mustard family)

Reaction sequence 1 (genes listed for only part of it)
(1) L-Methionine => S-Adenosyl-L-methionine. Orthophosphate + Diphosphate + S-Adenosyl-L-methionine <=> ATP + L-Methionine + H2O (R00177, EC 2.5.1.6). Catalysed by S-adenosylmethionine synthetase: SAM1 (AT1G02500), MAT3 (AT2G36880), MTO3 (AT3G17390), SAM-2 (AT4G01850).
(2) S-Adenosyl-L-methionine => S-Adenosylmethioninamine. S-Adenosyl-L-methionine + H+ <=> S-Adenosylmethioninamine + CO2 (R00178, EC 4.1.1.50). Catalysed by S-adenosylmethionine decarboxylase: SAMDC (AT3G02470), AT3G25570, AT5G15950, BUD2 (AT5G18930).
(3) S-Adenosylmethioninamine => 5'-Methylthioadenosine. S-Adenosylmethioninamine + Putrescine <=> 5'-Methylthioadenosine + Spermidine (R01920, EC 2.5.1.16). Catalysed by spermidine synthase: SPDS1 (AT1G23820), SPDS2 (AT1G70310), SPDS3 (AT5G53120).
(4) 5'-Methylthioadenosine => 5-Methylthio-D-ribose. 5'-Methylthioadenosine + H2O <=> Adenine + 5-Methylthio-D-ribose (R01401, EC 3.2.2.16). Catalysed by 5'-methylthioadenosine nucleosidase: AT4G34840, MTN1 (AT4G38800).
(5) 5-Methylthio-D-ribose => S-Methyl-5-thio-D-ribose 1-phosphate. ATP + 5-Methylthio-D-ribose <=> ADP + S-Methyl-5-thio-D-ribose 1-phosphate (R04143, EC 2.7.1.100). Catalysed by 5-methylthioribose kinase: MTK (AT1G49820).
(6) S-Methyl-5-thio-D-ribose 1-phosphate <=> S-Methyl-5-thio-D-ribulose 1-phosphate (R04420, EC 5.3.1.23). Catalysed by methylthioribose-1-phosphate isomerase: AT2G05830.
(7) S-Methyl-5-thio-D-ribulose 1-phosphate => 2,3-Diketo-5-methylthiopentyl-1-phosphate. S-Methyl-5-thio-D-ribulose 1-phosphate <=> 2,3-Diketo-5-methylthiopentyl-1-phosphate + H2O (R07392, EC 4.2.1.109). Catalysed by methylthioribulose 1-phosphate dehydratase / enolase-phosphatase E1: AT5G53850.
(8) 2,3-Diketo-5-methylthiopentyl-1-phosphate => 2-Hydroxy-3-keto-5-methylthiopentenyl-1-phosphate. Reaction R07393. No gene is listed for this step.
(9) 2-Hydroxy-3-keto-5-methylthiopentenyl-1-phosphate => 1,2-Dihydroxy-5-(methylthio)pent-1-en-3-one. Reaction R07394. No gene is listed for this step.
* Alternative to steps 8-9: 2,3-Diketo-5-methylthiopentyl-1-phosphate => 1,2-Dihydroxy-5-(methylthio)pent-1-en-3-one. 2,3-Diketo-5-methylthiopentyl-1-phosphate + H2O <=> 1,2-Dihydroxy-5-(methylthio)pent-1-en-3-one + Orthophosphate (R07395, EC 3.1.3.77). Catalysed by methylthioribulose 1-phosphate dehydratase / enolase-phosphatase E1: AT5G53850.
(10) 1,2-Dihydroxy-5-(methylthio)pent-1-en-3-one => 4-Methylthio-2-oxobutanoic acid. 1,2-Dihydroxy-5-(methylthio)pent-1-en-3-one + Oxygen <=> 4-Methylthio-2-oxobutanoic acid + Formate (R07364, EC 1.13.11.54). Catalysed by 1,2-dihydroxy-3-keto-5-methylthiopentene dioxygenase: ARD3 (AT2G26400), ATARD2 (AT4G14710), ARD1 (AT4G14716), ARD4 (AT5G43850).
(11) 4-Methylthio-2-oxobutanoic acid => L-Methionine. 4-Methylthio-2-oxobutanoic acid + L-Glutamate <=> L-Methionine + 2-Oxoglutarate (R07396, EC 2.6.1.5). Catalysed by tyrosine aminotransferase: TAT3 (AT2G24850), AT4G23590, AT4G28410, AT4G28420, AT5G36160, TAT7 (AT5G53970). Alternatively: L-Glutamine + 4-Methylthio-2-oxobutanoic acid <=> 2-Oxoglutaramate + L-Methionine (R12507, EC 2.6.1.117). Catalysed by L-glutamine---4-(methylsulfanyl)-2-oxobutanoate aminotransferase: AT1G77670.

Reaction sequence 2 (genes listed for only part of it)
(1) L-Aspartate => 4-Phospho-L-aspartate. ATP + L-Aspartate <=> ADP + 4-Phospho-L-aspartate (R00480, EC 2.7.2.4). Catalysed by aspartate kinase: AK3 (AT3G02020), AK-LYS1 (AT5G13280), CARAB-AK-LYS (AT5G14060); bifunctional aspartokinase / homoserine dehydrogenase 1: AK-HSDH_I (AT1G31230), AK-HSDH_II (AT4G19710).
(2) 4-Phospho-L-aspartate => L-Aspartate 4-semialdehyde. L-Aspartate 4-semialdehyde + Orthophosphate + NADP+ <=> 4-Phospho-L-aspartate + NADPH + H+ (R02291, EC 1.2.1.11). Catalysed by aspartate-semialdehyde dehydrogenase: AT1G14810.
(3) L-Aspartate 4-semialdehyde <=> L-Homoserine. L-Homoserine + NAD+ <=> L-Aspartate 4-semialdehyde + NADH + H+ (R01773, EC 1.1.1.3). Catalysed by bifunctional aspartokinase / homoserine dehydrogenase 1: AK-HSDH_I, AK-HSDH_II. Alternatively: L-Homoserine + NADP+ <=> L-Aspartate 4-semialdehyde + NADPH + H+ (R01775, EC 1.1.1.3). Catalysed by bifunctional aspartokinase / homoserine dehydrogenase 1: AK-HSDH_I, AK-HSDH_II.
(4) L-Homoserine <=> O-Succinyl-L-homoserine. Reaction R01777. No gene is listed for this step.
(5) O-Succinyl-L-homoserine => L-Cystathionine. O-Succinyl-L-homoserine + L-Cysteine <=> L-Cystathionine + Succinate (R03260, EC 2.5.1.48). Catalysed by cystathionine gamma-synthase: AT1G33320, MTO1 (AT3G01120).
(6) From the product of step 3: L-Homoserine => O-Phospho-L-homoserine. ATP + L-Homoserine <=> ADP + O-Phospho-L-homoserine (R01771, EC 2.7.1.39). Catalysed by homoserine kinase: HSK (AT2G17265).
(7) O-Phospho-L-homoserine => L-Cystathionine. O-Phospho-L-homoserine + L-Cysteine <=> L-Cystathionine + Orthophosphate (R13363, EC 2.5.1.160). Catalysed by plant cystathionine gamma-synthase: AT1G33320, MTO1.
(8) L-Cystathionine => L-Homocysteine. L-Cystathionine + H2O <=> L-Homocysteine + Ammonia + Pyruvate (R01286, EC 4.4.1.13). Catalysed by cysteine-S-conjugate beta-lyase: CBL (AT3G57050).
(9) L-Homocysteine => L-Methionine. 5-Methyltetrahydropteroyltri-L-glutamate + L-Homocysteine <=> Tetrahydropteroyltri-L-glutamate + L-Methionine (R04405, EC 2.1.1.14). Catalysed by 5-methyltetrahydropteroyltriglutamate--homocysteine methyltransferase: MS2 (AT3G03780), ATMS1 (AT5G17920), MS3 (AT5G20980).

Reaction sequence 3
(1) L-Methionine => S-Adenosyl-L-methionine. Reaction R00177 (SAM1, MAT3, MTO3, SAM-2), as in step 1 of reaction sequence 1.
(2) S-Adenosyl-L-methionine => 1-Aminocyclopropane-1-carboxylate. S-Adenosyl-L-methionine <=> 1-Aminocyclopropane-1-carboxylate + 5'-Methylthioadenosine (R00179, EC 4.4.1.14). Catalysed by 1-aminocyclopropane-1-carboxylate synthase: ACS4 (AT2G22810), ACS9 (AT3G49700), ACS11 (AT4G08040), ACS7 (AT4G26200), ACS8 (AT4G37770), ACS5 (AT5G65800); 1-aminocyclopropane-1-carboxylate synthase 1/2/6: ACS2 (AT1G01480), ACS1 (AT3G61510), ACS6 (AT4G11280).
(3) 1-Aminocyclopropane-1-carboxylate => Ethylene. 1-Aminocyclopropane-1-carboxylate + Ascorbate + Oxygen <=> Ethylene + Cyanide ion + Dehydroascorbate + CO2 + 2 H2O (R07214, EC 1.14.17.4). Catalysed by aminocyclopropanecarboxylate oxidase: EFE (AT1G05010), AT1G12010, ACO2 (AT1G62380), AT1G77330, ACO1 (AT2G19590).

Reaction sequence 4
(1) L-Serine <=> O-Acetyl-L-serine. L-Serine + Acetyl-CoA <=> O-Acetyl-L-serine + CoA (R00586, EC 2.3.1.30). Catalysed by serine O-acetyltransferase: SERAT2;1 (AT1G55920), ATSERAT3;1 (AT2G17640), SERAT2;2 (AT3G13110), SERAT3;2 (AT4G35640), SERAT1;1 (AT5G56760).
(2) O-Acetyl-L-serine + Hydrogen sulfide => L-Cysteine. O-Acetyl-L-serine + Hydrogen sulfide <=> L-Cysteine + Acetate (R00897, EC 2.5.1.47). Catalysed by cysteine synthase: AT1G55880, OASB (AT2G43750), CYSD1 (AT3G04940), OASA2 (AT3G22460), OASC (AT3G59760), OASA1 (AT4G14880), CYSD2 (AT5G28020), DES1 (AT5G28030); L-3-cyanoalanine synthase/ cysteine synthase: CYSC1 (AT3G61440).

Reaction sequence 5 (genes listed for only part of it)
(1) L-Methionine => S-Adenosyl-L-methionine. Reaction R00177 (SAM1, MAT3, MTO3, SAM-2), as in step 1 of reaction sequence 1.
(2) S-Adenosyl-L-methionine => S-Adenosyl-L-homocysteine. S-Adenosyl-L-methionine + DNA cytosine <=> S-Adenosyl-L-homocysteine + 5-Methylcytosine in DNA (R04858, EC 2.1.1.37). Catalysed by DNA (cytosine-5)-methyltransferase 1: CMT3 (AT1G69770), CMT1 (AT1G80740), AT4G08990, MEE57 (AT4G13610), DMT2 (AT4G14140), CMT2 (AT4G19020), MET1 (AT5G49160); DNA (cytosine-5)-methyltransferase 3: DRM2 (AT5G14620), DRM1 (AT5G15380).
(3) S-Adenosyl-L-homocysteine => L-Homocysteine. S-Adenosyl-L-homocysteine + H2O <=> Adenosine + L-Homocysteine (R00192, EC 3.13.2.1). Catalysed by adenosylhomocysteinase: SAHH2 (AT3G23810), HOG1 (AT4G13940).
(4) L-Serine + L-Homocysteine => L-Cystathionine. Reaction R01290. No gene is listed for this step.

Further reactions
* L-Methionine => Methanethiol. L-Methionine + H2O <=> Methanethiol + Ammonia + 2-Oxobutanoate (R00654, EC 4.4.1.11). Catalysed by methionine-gamma-lyase: MGL (AT1G64660).
* L-Methionine => 4-Methylthio-2-oxobutanoic acid. L-Methionine + Indolepyruvate <=> 4-Methylthio-2-oxobutanoic acid + L-Tryptophan (R12055, EC 2.6.1.-). Catalysed by aromatic aminotransferase: AT1G80360.
* S-Adenosyl-L-methionine => Nicotianamine + 5'-Methylthioadenosine. 3 S-Adenosyl-L-methionine <=> 3 5'-Methylthioadenosine + Nicotianamine (R00075, EC 2.5.1.43). Catalysed by nicotianamine synthase: NAS3 (AT1G09240), NAS4 (AT1G56430), NAS1 (AT5G04950), NAS2 (AT5G56080).
* 1,2-Dihydroxy-5-(methylthio)pent-1-en-3-one => 3-(Methylthio)propanoate. 1,2-Dihydroxy-5-(methylthio)pent-1-en-3-one + Oxygen <=> 3-(Methylthio)propanoate + Formate + CO (R07363, EC 1.13.11.53). Catalysed by 1,2-dihydroxy-3-keto-5-methylthiopentene dioxygenase: ARD3, ATARD2, ARD1, ARD4.
* L-Homocysteine => L-Methionine. S-Methyl-L-methionine + L-Homocysteine <=> 2 L-Methionine (R11063, EC 2.1.1.10). Catalysed by homocysteine S-methyltransferase: HMT3 (AT3G22740), HMT-1 (AT3G25900), HMT2 (AT3G63250).
* O-Acetyl-L-homoserine => L-Homocysteine. O-Acetyl-L-homoserine + Thiosulfate + Thioredoxin + H+ <=> L-Homocysteine + Sulfite + Thioredoxin disulfide + Acetate (R02026). Catalysed by cystathionine gamma-synthase: AT1G33320, MTO1.
* O-Acetyl-L-homoserine => L-Cystathionine. O-Acetyl-L-homoserine + L-Cysteine <=> L-Cystathionine + Acetate (R03217, EC 2.5.1.48). Catalysed by cystathionine gamma-synthase: AT1G33320, MTO1.
* O-Succinyl-L-homoserine => 2-Oxobutanoate. O-Succinyl-L-homoserine + H2O <=> 2-Oxobutanoate + Succinate + Ammonia (R00999, EC 2.5.1.48). Catalysed by cystathionine gamma-synthase: AT1G33320, MTO1.
* 2-Oxobutanoate <=> (S)-2-Aminobutanoate. (S)-2-Aminobutanoate + 2-Oxoglutarate <=> 2-Oxobutanoate + L-Glutamate (R10991, EC 2.6.1.42). Catalysed by branched-chain amino acid aminotransferase: BCAT-1 (AT1G10060), BCAT-2 (AT1G10070), BCAT7 (AT1G50090), AT1G50110, BCAT3 (AT3G49680), ATBCAT-5 (AT5G65780).
* (S)-2-Aminobutanoate => gamma-L-Glutamyl-L-2-aminobutyrate. ATP + L-Glutamate + (S)-2-Aminobutanoate <=> ADP + Orthophosphate + gamma-L-Glutamyl-L-2-aminobutyrate (R10993, EC 6.3.2.2). Catalysed by glutamate---cysteine ligase: GSH1 (AT4G23100).
* gamma-L-Glutamyl-L-2-aminobutyrate => Ophthalmate. ATP + gamma-L-Glutamyl-L-2-aminobutyrate + Glycine <=> ADP + Orthophosphate + Ophthalmate (R10994, EC 6.3.2.3). Catalysed by glutathione synthase: GSH2 (AT5G27380).
* 2-Oxobutanoate <=> (S)-2-Aminobutanoate. L-Alanine + 2-Oxobutanoate <=> Pyruvate + (S)-2-Aminobutanoate (R10992, EC 2.6.1.44). Catalysed by alanine-glyoxylate transaminase / (R)-3-amino-2-methylpropionate-pyruvate transaminase: AGT3 (AT2G38400), PYD4 (AT3G08860), AGT2 (AT4G39660).
* O-Succinyl-L-homoserine => L-Homocysteine. O-Succinyl-L-homoserine + Hydrogen sulfide <=> L-Homocysteine + Succinate (R01288, EC 2.5.1.48). Catalysed by cystathionine gamma-synthase: AT1G33320, MTO1.
* L-Cysteine <=> Pyruvate. L-Cysteine + H2O <=> Hydrogen sulfide + Pyruvate + Ammonia (R00782, EC 4.4.1.13, 4.4.1.28). Catalysed by cysteine-S-conjugate beta-lyase: CBL; L-cysteine desulfhydrase: LCD (AT3G62130), AT5G26600.
* 3-Sulfino-L-alanine => 3-Sulfinylpyruvate. 3-Sulfino-L-alanine + 2-Oxoglutarate <=> 3-Sulfinylpyruvate + L-Glutamate (R02619, EC 2.6.1.1). Catalysed by aspartate aminotransferase, chloroplastic: ASP5 (AT4G31990); aspartate aminotransferase, cytoplasmic: ASP4 (AT1G62800), ASP3 (AT5G11520), ASP2 (AT5G19550); aspartate aminotransferase, mitochondrial: ASP1 (AT2G30970).
* Mercaptopyruvate => 3-Mercaptolactate. 3-Mercaptolactate + NAD+ <=> Mercaptopyruvate + NADH + H+ (R03104, EC 1.1.1.27). Catalysed by L-lactate dehydrogenase: AT4G17260.
* Mercaptopyruvate => Pyruvate. Mercaptopyruvate + Thioredoxin <=> Hydrogen sulfide + Pyruvate + Thioredoxin disulfide (R03105, EC 2.8.1.2). Catalysed by thiosulfate/3-mercaptopyruvate sulfurtransferase: RDH2 (AT1G16460), MST1 (AT1G79230).
* L-Cysteine <=> Mercaptopyruvate. L-Cysteine + 2-Oxoglutarate <=> Mercaptopyruvate + Glutamate (R00896, EC 2.6.1.1). Catalysed by aspartate aminotransferase, chloroplastic: ASP5; aspartate aminotransferase, cytoplasmic: ASP4, ASP3, ASP2; aspartate aminotransferase, mitochondrial: ASP1.
* L-Cysteate <=> 3-Sulfopyruvate. L-Cysteate + 2-Oxoglutarate <=> 3-Sulfopyruvate + L-Glutamate (R02433, EC 2.6.1.1). Catalysed by aspartate aminotransferase, chloroplastic: ASP5; aspartate aminotransferase, cytoplasmic: ASP4, ASP3, ASP2; aspartate aminotransferase, mitochondrial: ASP1.
* D-Cysteine => Pyruvate. D-Cysteine + H2O <=> Hydrogen sulfide + Ammonia + Pyruvate (R01874, EC 4.4.1.15). Catalysed by D-cysteine desulfhydrase: D-CDES (AT1G48420), AT3G26115.
* L-Cystine => Thiocysteine. L-Cystine + H2O <=> Pyruvate + Ammonia + Thiocysteine (R02408, EC 4.4.1.13, 4.4.1.35). Catalysed by cysteine-S-conjugate beta-lyase: CBL; L-cystine beta-lyase: CORI3 (AT4G23600).
* O-Phospho-L-serine <=> 3-Phosphonooxypyruvate. O-Phospho-L-serine + 2-Oxoglutarate <=> 3-Phosphonooxypyruvate + L-Glutamate (R04173, EC 2.6.1.52). Catalysed by phosphoserine aminotransferase: AT2G17630, PSAT (AT4G35630).
* 3-Phosphonooxypyruvate <=> 3-Phospho-D-glycerate. 3-Phospho-D-glycerate + NAD+ <=> 3-Phosphonooxypyruvate + NADH + H+ (R01513, EC 1.1.1.95). Catalysed by D-3-phosphoglycerate dehydrogenase / 2-oxoglutarate reductase: PGDH (AT1G17745), AT3G19480, EDA9 (AT4G34200).
* O-Phospho-L-serine => L-Cysteine. O-Phospho-L-serine + Hydrogen sulfide <=> L-Cysteine + Orthophosphate (R07274, EC 2.5.1.47). Catalysed by cysteine synthase: AT1G55880, OASB, CYSD1, OASA2, OASC, OASA1, CYSD2, DES1.
* O-Acetyl-L-serine => S-Sulfo-L-cysteine. O-Acetyl-L-serine + Thiosulfate <=> S-Sulfo-L-cysteine + Acetate (R03132, EC 2.5.1.144). Catalysed by S-sulfo-L-cysteine synthase (O-acetyl-L-serine-dependent): CS26 (AT3G03630).
* (2R)-3-Sulfolactate <=> 3-Sulfopyruvate. (2R)-3-Sulfolactate + NAD+ <=> 3-Sulfopyruvate + NADH + H+ (R07136, EC 1.1.1.37). Catalysed by malate dehydrogenase: c-NAD-MDH1 (AT1G04410), c-NAD-MDH2 (AT5G43330), c-NAD-MDH3 (AT5G56720); malate dehydrogenase: mMDH1 (AT1G53240), PMDH1 (AT2G22780), mMDH2 (AT3G15020), MDH (AT3G47520), PMDH2 (AT5G09660).

Compounds on the reference map, across all species
S-Adenosyl-L-methionine; S-Adenosyl-L-homocysteine; Pyruvate; L-Alanine; L-Aspartate; Glutathione; Sulfate; L-Serine; L-Methionine; Sulfite; L-Cysteine; 2-Oxobutanoate; L-Homocysteine; 5'-Methylthioadenosine; 3-Phospho-D-glycerate; L-Homoserine; Hydrogen sulfide; Methanethiol; L-Aspartate 4-semialdehyde; L-Cystine; L-Cysteate; 3-Sulfino-L-alanine; D-Cysteine; Mercaptopyruvate; O-Acetyl-L-serine; O-Phospho-L-serine; O-Acetyl-L-homoserine; O-Phospho-L-homoserine; O-Succinyl-L-homoserine; S-Adenosylmethioninamine; 4-Methylthio-2-oxobutanoic acid; 1-Aminocyclopropane-1-carboxylate; L-Homocystine; Thiocysteine; Dehydroalanine; L-Cystathionine; (S)-2-Aminobutanoate; L-Methionine S-oxide; 4-Phospho-L-aspartate; 5-Methylthio-D-ribose; N-Formylmethionine; 3-Phosphonooxypyruvate; S-Inosyl-L-homocysteine; S-Ribosyl-L-homocysteine; S-Methyl-5-thio-D-ribose 1-phosphate; S-Methyl-5-thio-D-ribulose 1-phosphate; Nicotianamine; Aminoacyl-L-methionine; S-Glutathionyl-L-cysteine; 3-Sulfinylpyruvate; 3-Sulfopyruvate; 3-Mercaptolactate; S-Sulfo-L-cysteine; Ethylene; 3-(Methylthio)propanoate; Sulfur dioxide; 1-Deoxy-D-xylulose 5-phosphate; HSO3-; (S)-3-Sulfolactate; (2R)-3-Sulfolactate; 1,2-Dihydroxy-5-(methylthio)pent-1-en-3-one; 2,3-Diketo-5-methylthiopentyl-1-phosphate; 2-Hydroxy-3-keto-5-methylthiopentenyl-1-phosphate; N-Acyl-L-homoserine lactone; 5'-S-Methyl-5'-thioinosine; gamma-L-Glutamyl-L-2-aminobutyrate; Ophthalmate; S-Methyl-1-thio-D-xylulose 5-phosphate

The pathway described above: Cysteine and methionine metabolism - Arabidopsis thaliana (thale cress)
KEGG pathway ath00270
Class: Metabolism > Amino acid metabolism

Cysteine and methionine are sulfur-containing amino acids. Cysteine is synthesized from serine through different pathways in different organism groups. In bacteria and plants, cysteine is converted from serine (via acetylserine) by transfer of hydrogen sulfide. In animals, methionine-derived homocysteine is used as sulfur source and its condensation product with serine (cystathionine) is converted to cysteine. Cysteine is metabolized to pyruvate in multiple routes. Methionine is an essential amino acid, which animals cannot synthesize. In bacteria and plants, methionine is synthesized from aspartate. S-Adenosylmethionine (SAM), synthesized from methionine and ATP, is a methyl group donor in many important transfer reactions including DNA methylation for regulation of gene expression. SAM may also be used to regenerate methionine in the methionine salvage pathway.

Modules complete in this genome
* Cysteine biosynthesis, serine => cysteine (M00021)
* Ethylene biosynthesis, methionine => ethylene (M00368)
* Methionine salvage pathway (M00034)
* Methionine biosynthesis, aspartate => homoserine => methionine (M00017)

Related pathways
* Glycolysis / Gluconeogenesis; Alanine, aspartate and glutamate metabolism; Glycine, serine and threonine metabolism; Valine, leucine and isoleucine biosynthesis; Taurine and hypotaurine metabolism; Glutathione metabolism; Pyruvate metabolism; Propanoate metabolism; Pantothenate and CoA biosynthesis; Terpenoid backbone biosynthesis; Sulfur metabolism

References
* Sekowska A et al. Bacterial variations on the methionine salvage pathway. BMC Microbiol 4:9 (2004) doi:10.1186/1471-2180-4-9
* Ashida H et al. A functional link between RuBisCO-like protein of Bacillus and photosynthetic RuBisCO. Science 302:286-90 (2003) doi:10.1126/science.1086997
* Sekowska A and Danchin A. The methionine salvage pathway in Bacillus subtilis. BMC Microbiol 2:8 (2002) doi:10.1186/1471-2180-2-8
* Berger BJ et al. Methionine regeneration and aminotransferases in Bacillus subtilis, Bacillus cereus, and Bacillus anthracis. J Bacteriol 185:2418-31 (2003) doi:10.1128/JB.185.8.2418-2431.2003
* Goyer A et al. Functional characterization of a methionine gamma-lyase in Arabidopsis and its implication in an alternative to the reverse trans-sulfuration pathway. Plant Cell Physiol 48:232-42 (2007) doi:10.1093/pcp/pcl055
* Rebeille F et al. Methionine catabolism in Arabidopsis cells is initiated by a gamma-cleavage process and leads to S-methylcysteine and isoleucine syntheses. Proc Natl Acad Sci U S A 103:15687-92 (2006) doi:10.1073/pnas.0606195103
* Pirkov I et al. A complete inventory of all enzymes in the eukaryotic methionine salvage pathway. FEBS J 275:4111-20 (2008) doi:10.1111/j.1742-4658.2008.06552.x
* Ashida H et al. Enzymatic characterization of 5-methylthioribulose-1-phosphate dehydratase of the methionine salvage pathway in Bacillus subtilis. Biosci Biotechnol Biochem 72:959-67 (2008) doi:10.1271/bbb.70651
* Kitabatake M et al. Cysteine biosynthesis pathway in the archaeon Methanosarcina barkeri encoded by acquired bacterial genes? J Bacteriol 182:143-5 (2000) doi:10.1128/JB.182.1.143-145.2000
* Mino K and Ishikawa K. Characterization of a novel thermostable O-acetylserine sulfhydrylase from Aeropyrum pernix K1. J Bacteriol 185:2277-84 (2003) doi:10.1128/JB.185.7.2277-2284.2003
* Tanabe S. Development of assay methods for endogenous inorganic sulfur compounds and sulfurtransferases and evaluation of the physiological functions of bound sulfur. Yakugaku Zasshi 128:881-900 (2008) doi:10.1248/yakushi.128.881
* Nishizuka Y et al. [Cellular Functions and Metabolic Maps] (In Japanese) Tokyo Kagaku Dojin (1997)
* Gutierrez JA et al. Transition state analogs of 5'-methylthioadenosine nucleosidase disrupt quorum sensing. Nat Chem Biol 5:251-7 (2009) doi:10.1038/nchembio.153
